Agmatine biosynthesis in Pseudanabaena biceps PCC 7429

Class: Amine and polyamine biosynthesis. Proteins placed by automatic annotation (unreviewed entries).

Sub-pathway: agmatine from L-arginine
Step 1 of 1: arginine decarboxylase (EC 4.1.1.19). Genes: speA (Pse7429DRAFT_0797, L8N1A7)
  L-arginine + H(+) = agmatine + CO2 [RHEA:17641]
